L-arginine biosynthesis in Kitasatospora aureofaciens

Class: Amino-acid biosynthesis. Proteins placed by automatic annotation (unreviewed entries).

Sub-pathway: N(2)-acetyl-L-ornithine from L-glutamate
Step 1 of 4: amino-acid N-acetyltransferase (EC 2.3.1.1); glutamate N-acetyltransferase (EC 2.3.1.35). Genes: argJ (HS99_0009055, A0A1E7N1U1), argJ (HS99_0008650, A0A1E7N5P2), argJ (HS99_0000545, A0A1E7NEX7)
  L-glutamate + acetyl-CoA = N-acetyl-L-glutamate + CoA + H(+) [RHEA:24292]
  N(2)-acetyl-L-ornithine + L-glutamate = N-acetyl-L-glutamate + L-ornithine [RHEA:15349]
Step 2 of 4: acetylglutamate kinase (EC 2.7.2.8). Genes: argB (HS99_0008655, A0A1E7N5N1)
  N-acetyl-L-glutamate + ATP = N-acetyl-L-glutamyl 5-phosphate + ADP [RHEA:14629]
Step 3 of 4: N-acetyl-gamma-glutamyl-phosphate reductase (EC 1.2.1.38). Genes: argC (HS99_0008645, A0A1E7N5D9)
  N-acetyl-L-glutamate 5-semialdehyde + phosphate + NADP(+) = N-acetyl-L-glutamyl 5-phosphate + NADPH + H(+) [RHEA:21588]
Step 4 of 4: acetylornithine transaminase (EC 2.6.1.11). Genes: argD (HS99_0008660, A0A1E7N5E2)
  N(2)-acetyl-L-ornithine + 2-oxoglutarate = N-acetyl-L-glutamate 5-semialdehyde + L-glutamate [RHEA:18049]

Sub-pathway: carbamoyl phosphate from bicarbonate
Step 1 of 1: carbamoyl-phosphate synthase (glutamine-hydrolyzing) (EC 6.3.5.5). Genes: carA (HS99_0019170, A0A1E7NE72)
  hydrogencarbonate + L-glutamine + 2 ATP + H2O = carbamoyl phosphate + L-glutamate + 2 ADP + phosphate + 2 H(+) [RHEA:18633]
  L-glutamine + H2O = L-glutamate + NH4(+) [RHEA:15889]
Step 1 of 1: carbamoyl-phosphate synthase (glutamine-hydrolyzing) (EC 6.3.5.5); carbamoyl-phosphate synthase (ammonia) (EC 6.3.4.16). Genes: carB (HS99_0019175, A0A1E7NDP9)
  hydrogencarbonate + L-glutamine + 2 ATP + H2O = carbamoyl phosphate + L-glutamate + 2 ADP + phosphate + 2 H(+) [RHEA:18633]
  hydrogencarbonate + NH4(+) + 2 ATP = carbamoyl phosphate + 2 ADP + phosphate + 2 H(+) [RHEA:18029]

Sub-pathway: L-arginine from L-ornithine and carbamoyl phosphate
Step 2 of 3: argininosuccinate synthase (EC 6.3.4.5). Genes: argG (HS99_0027685, A0A1E7N7Z6)
  L-citrulline + L-aspartate + ATP = 2-(N(omega)-L-arginino)succinate + AMP + diphosphate + H(+) [RHEA:10932]
Step 3 of 3: argininosuccinate lyase (EC 4.3.2.1). Genes: argH (HS99_0008670, A0A1E7N5F9)
  2-(N(omega)-L-arginino)succinate = fumarate + L-arginine [RHEA:24020]

Not placed at a step:
Other members. Genes: argR (HS99_0008665, A0A1E7N5G6), HS99_0030160 (A0A1E7N6G9), HS99_0030335 (A0A1E7N6H5)
